A KEGG organism pathway
Organism: Fusarium oxysporum (Eukaryotes > Fungi > Ascomycetes > Sordariomycetes)
Projected from a reference pathway through KEGG orthologs, so not all of it need apply to this organism.

[Reactions]
  Phosphatidylcholine <=> Arachidonate. Phosphatidylcholine + H2O <=> 1-Acyl-sn-glycero-3-phosphocholine + Arachidonate (R01317, EC 3.1.1.4). Catalysed by TAG lipase / steryl ester hydrolase / phospholipase A2 / LPA acyltransferase: FOXG_15405; cytosolic phospholipase A2: FOXG_04155, FOXG_10088.
  Leukotriene A4 => Leukotriene B4. Leukotriene A4 + H2O <=> Leukotriene B4 (R03057, EC 3.3.2.6). Catalysed by leukotriene-A4 hydrolase: FOXG_05217.
  14,15-EET => 14,15-DHET. 14,15-EET + H2O <=> 14,15-DHET (R07108, EC 3.3.2.10). Catalysed by soluble epoxide hydrolase / lipid-phosphate phosphatase: FOXG_08935, FOXG_10109, FOXG_13323, FOXG_14841, FOXG_19442, FOXG_22390.
  11,12-EET => 11,12-DHET. 11,12-EET + H2O <=> 11,12-DHET (R07109, EC 3.3.2.10). Catalysed by soluble epoxide hydrolase / lipid-phosphate phosphatase: FOXG_08935, FOXG_10109, FOXG_13323, FOXG_14841, FOXG_19442, FOXG_22390.
  8,9-EET => 8,9-DHET. 8,9-EET + H2O <=> 8,9-DHET (R07110, EC 3.3.2.10). Catalysed by soluble epoxide hydrolase / lipid-phosphate phosphatase: FOXG_08935, FOXG_10109, FOXG_13323, FOXG_14841, FOXG_19442, FOXG_22390.
  5,6-EET => 5,6-DHET. 5,6-EET + H2O <=> 5,6-DHET (R07111, EC 3.3.2.10). Catalysed by soluble epoxide hydrolase / lipid-phosphate phosphatase: FOXG_08935, FOXG_10109, FOXG_13323, FOXG_14841, FOXG_19442, FOXG_22390.

Name of this pathway: Arachidonic acid metabolism - Fusarium oxysporum
KEGG pathway fox00590
Class: Metabolism > Lipid metabolism
